A KEGG organism pathway
Organism: Candidatus Methanospirare jalkutatii (Prokaryotes > Archaea > Methanobacteriota > Methanospirare)
Genes are placed on KEGG's reference pathway by orthology. The organism may not use every step.
Only part of this genome's gene assignments is listed here.

Reactions
* Iminoaspartate => Quinolinate. Quinolinate + 2 H2O + Orthophosphate <=> Iminoaspartate + Glycerone phosphate (R04292, EC 2.5.1.72). Catalysed by quinolinate synthase: nadA (N2V74_01530), nadA (N2V74_04330).

Name of this pathway: Nicotinate and nicotinamide metabolism - Candidatus Methanospirare jalkutatii
KEGG pathway mjk00760
Class: Metabolism > Metabolism of cofactors and vitamins
